Organism: Hornefia porci. Proteins placed by automatic annotation (unreviewed entries).

Sub-pathway: L-glutamate 5-semialdehyde from L-glutamate
Step 1 of 2: glutamate 5-kinase (EC 2.7.2.11). Genes: proB (BHK98_05240, A0A1Q9JH41)
  L-glutamate + ATP = L-glutamyl 5-phosphate + ADP [RHEA:14877]
Step 2 of 2: glutamate-5-semialdehyde dehydrogenase (EC 1.2.1.41). Genes: proA (BHK98_05245, A0A1Q9JHA0)
  L-glutamate 5-semialdehyde + phosphate + NADP(+) = L-glutamyl 5-phosphate + NADPH + H(+) [RHEA:19541]

Sub-pathway: L-proline from L-glutamate 5-semialdehyde
Step 1 of 1: pyrroline-5-carboxylate reductase (EC 1.5.1.2). Genes: proC (BHK98_12740, A0A1Q9JL04)
  L-proline + NAD(+) = (S)-1-pyrroline-5-carboxylate + NADH + 2 H(+) [RHEA:14105]
  L-proline + NADP(+) = (S)-1-pyrroline-5-carboxylate + NADPH + 2 H(+) [RHEA:14109]

Pathway: L-proline biosynthesis (amino-acid biosynthesis) in Hornefia porci.
